Organism: Homo sapiens
Evidence: text mining, prediction, high-throughput screens or automatic expansion of pathway diagrams; not curated as such by hand

Text-mined or predicted regulation:
1. FOXN1 (Forkhead box protein N1) induces transcription of [this gene product] [ExTRI; PMID 22610074]
2. Transcription factors without a cited paper, each regulates transcription of [this gene product]: CEBPA, E2F1, EGR1, GATA3, ZNF263 [PAZAR, DoRothEA confidence D]; FOSL2, FOXA2, JUND [ENCODE-distal]; FOXA1 [ENCODE-distal, PAZAR, DoRothEA confidence D]; ZNF584 [ReMap, DoRothEA confidence D]

Target: DEUP1
Identifier: Q05D60
Protein name: Deuterosome assembly protein 1